D-ribose degradation in Prosthecobacter vanneervenii

Class: Carbohydrate metabolism. Proteins placed by automatic annotation (unreviewed entries).

Sub-pathway: D-ribose 5-phosphate from beta-D-ribopyranose
Step 2 of 2: ribokinase (EC 2.7.1.15). Genes: rbsK (HNQ65_003076, A0A7W7YC47)
  D-ribose + ATP = D-ribose 5-phosphate + ADP + H(+) [RHEA:13697]
